One subsystem of Path2Models BMID000000140689, a genome-scale metabolic model of Uncultured termite group 1 bacterium phylotype Rs-D17: 5 reactions and 3 genes.
The model assigns no subsystems; reactions are grouped by the KEGG pathway of their KEGG reaction, so a group may be only a fragment of its pathway. Arrows are two-way because the pipeline did not curate directions.

1. L-Glutamate:NADP+ oxidoreductase (transaminating), EC 1.4.1.13
   H(+) + 2-oxoglutarate + L-glutamine zwitterion + NADPH <-> NADP(+) + 2 L-glutamate  (intracellular)
   Genes: TGRD_311 or TGRD_536 or MetaCyc_GJAD_337_MONOMER
   KEGG R00114

2. L-glutamate:NAD+ oxidoreductase (transaminating), EC 1.4.1.14
   H(+) + NADH(2-) + 2-oxoglutarate + L-glutamine zwitterion <-> NAD(+) + 2 L-glutamate  (intracellular)
   Genes: TGRD_311 or TGRD_536 or MetaCyc_GJAD_337_MONOMER
   KEGG R00093

3. L-glutamate:NAD+ oxidoreductase (deaminating), EC 1.4.1.2, 1.4.1.3, 1.4.1.4
   H2O + NAD(+) + L-glutamate <-> H(+) + NADH(2-) + NH4(+) + 2-oxoglutarate  (intracellular)
   Genes: TGRD_311 or TGRD_536
   KEGG R00243

4. L-Glutamate:NADP+ oxidoreductase (deaminating), EC 1.4.1.13, 1.4.1.2, 1.4.1.3, 1.4.1.4
   H2O + NADP(+) + L-glutamate <-> H(+) + NH4(+) + 2-oxoglutarate + NADPH  (intracellular)
   Genes: TGRD_311 or TGRD_536 or MetaCyc_GJAD_337_MONOMER
   KEGG R00248

5. L-glutamate:ferredoxin oxidoreductase (transaminating), EC 1.4.7.1
   2 H(+) + 2 reduced ferredoxin + 2-oxoglutarate + L-glutamine zwitterion <-> 2 oxidized ferredoxin + 2 L-glutamate  (intracellular)
   Genes: MetaCyc_GJAD_337_MONOMER
   KEGG R00021

Subsystem: Nitrogen metabolism